Organism: Larus smithsonianus. Proteins placed by automatic annotation (unreviewed entries).

Member: thymidylate synthase (EC 2.1.1.45). Genes: Tyms (LARSMI_R10477, A0A852G4W2)
  dUMP + (6R)-5,10-methylene-5,6,7,8-tetrahydrofolate = 7,8-dihydrofolate + dTMP [RHEA:12104]

Pathway: dTTP biosynthesis (pyrimidine metabolism) in Larus smithsonianus.
